MapMan bin: Cellular respiration > oxidative phosphorylation > NADH dehydrogenase complex > non-core modules > alpha subcomplex > component NDUFA13
Species: Triticum dicoccoides
Database: MapMan bin assignment (PLAZA 5.0)
Identifier: 2.4.1.4.1.10
Parent bin: Cellular respiration > oxidative phosphorylation > NADH dehydrogenase complex > non-core modules > alpha subcomplex

Genes assigned to this bin (2):
- LOC119284754 (NADH dehydrogenase [ubiquinone] 1 alpha subcomplex subunit 13-B)
- TRIDC4BG046300
